Pathway: Terpenoid backbone biosynthesis - Porifericola rhodea
KEGG pathway prho00900
Organism: Porifericola rhodea (Prokaryotes > Bacteria > Bacteroidota > Porifericola)
Projected from a reference pathway through KEGG orthologs, so not all of it need apply to this organism.
Class: Metabolism > Metabolism of terpenoids and polyketides

Terpenoids, also known as isoprenoids, are a large class of natural products consisting of isoprene (C5) units. There are two biosynthetic pathways, the mevalonate pathway and the non-mevalonate pathway or the MEP/DOXP pathway, for the terpenoid building blocks: isopentenyl diphosphate (IPP) and dimethylallyl diphosphate (DMAPP). The action of prenyltransferases then generates higher-order building blocks: geranyl diphosphate (GPP), farsenyl diphosphate (FPP), and geranylgeranyl diphosphate (GGPP), which are the precursors of monoterpenoids (C10), sesquiterpenoids (C15), and diterpenoids (C20), respectively. Condensation of these building blocks gives rise to the precursors of sterols (C30) and carotenoids (C40). The MEP/DOXP pathway is absent in higher animals and fungi, but in green plants the MEP/DOXP and mevalonate pathways co-exist in separate cellular compartments. The MEP/DOXP pathway, operating in the plastids, is responsible for the formation of essential oil monoterpenes and linalyl acetate, some sesquiterpenes, diterpenes, and carotenoids and phytol. The mevalonate pathway, operating in the cytosol, gives rise to triterpenes, sterols, and most sesquiterpenes.

C5 isoprenoid biosynthesis, non-mevalonate pathway (module M00096, partly present):
1. D-Glyceraldehyde 3-phosphate + Pyruvate <=> 1-Deoxy-D-xylulose 5-phosphate. Pyruvate + D-Glyceraldehyde 3-phosphate <=> 1-Deoxy-D-xylulose 5-phosphate + CO2 (R05636, EC 2.2.1.7). Catalysed by 1-deoxy-D-xylulose-5-phosphate synthase: dxs (PZB74_06500).
2. 1-Deoxy-D-xylulose 5-phosphate => 2-C-Methyl-D-erythritol 4-phosphate. 2-C-Methyl-D-erythritol 4-phosphate + NADP+ <=> 1-Deoxy-D-xylulose 5-phosphate + NADPH + H+ (R05688, EC 1.1.1.267). Catalysed by 1-deoxy-D-xylulose-5-phosphate reductoisomerase: PZB74_16255.
3. 2-C-Methyl-D-erythritol 4-phosphate => 4-(Cytidine 5'-diphospho)-2-C-methyl-D-erythritol. 2-C-Methyl-D-erythritol 4-phosphate + CTP <=> 4-(Cytidine 5'-diphospho)-2-C-methyl-D-erythritol + Diphosphate (R05633, EC 2.7.7.60). Catalysed by 2-C-methyl-D-erythritol 4-phosphate cytidylyltransferase: PZB74_01690.
4. 4-(Cytidine 5'-diphospho)-2-C-methyl-D-erythritol => 2-Phospho-4-(cytidine 5'-diphospho)-2-C-methyl-D-erythritol. 4-(Cytidine 5'-diphospho)-2-C-methyl-D-erythritol + ATP <=> 2-Phospho-4-(cytidine 5'-diphospho)-2-C-methyl-D-erythritol + ADP (R05634, EC 2.7.1.148). Catalysed by 4-diphosphocytidyl-2-C-methyl-D-erythritol kinase: ispE (PZB74_04850).
5. 2-Phospho-4-(cytidine 5'-diphospho)-2-C-methyl-D-erythritol => 2-C-Methyl-D-erythritol 2,4-cyclodiphosphate. 2-Phospho-4-(cytidine 5'-diphospho)-2-C-methyl-D-erythritol <=> 2-C-Methyl-D-erythritol 2,4-cyclodiphosphate + CMP (R05637, EC 4.6.1.12). Catalysed by 2-C-methyl-D-erythritol 2,4-cyclodiphosphate synthase: ispF (PZB74_18905).
6. 2-C-Methyl-D-erythritol 2,4-cyclodiphosphate => 1-Hydroxy-2-methyl-2-butenyl 4-diphosphate. 2-C-Methyl-D-erythritol 2,4-cyclodiphosphate + 2 Reduced ferredoxin <=> 1-Hydroxy-2-methyl-2-butenyl 4-diphosphate + H2O + 2 Oxidized ferredoxin (R08689, EC 1.17.7.1). Catalysed by (E)-4-hydroxy-3-methylbut-2-enyl-diphosphate synthase: ispG (PZB74_17655). Alternatively: 1-Hydroxy-2-methyl-2-butenyl 4-diphosphate + H2O + Oxidized flavodoxin <=> 2-C-Methyl-D-erythritol 2,4-cyclodiphosphate + Reduced flavodoxin (R10859, EC 1.17.7.3). Catalysed by (E)-4-hydroxy-3-methylbut-2-enyl-diphosphate synthase: ispG.
7. 1-Hydroxy-2-methyl-2-butenyl 4-diphosphate => Isopentenyl diphosphate. 1-Hydroxy-2-methyl-2-butenyl 4-diphosphate + 2 Reduced ferredoxin + 2 H+ <=> Isopentenyl diphosphate + 2 Oxidized ferredoxin + H2O (R05884, EC 1.17.7.4). Catalysed by 4-hydroxy-3-methylbut-2-en-1-yl diphosphate reductase: PZB74_02425, PZB74_16600.
8. Isopentenyl diphosphate <=> Dimethylallyl diphosphate. Reaction R01123. No gene is listed for this step.

C10-C20 isoprenoid biosynthesis, bacteria (module M00364, partly present):
1. Dimethylallyl diphosphate + Isopentenyl diphosphate => Geranyl diphosphate. Dimethylallyl diphosphate + Isopentenyl diphosphate <=> Diphosphate + Geranyl diphosphate (R01658, EC 2.5.1.1). Catalysed by geranylgeranyl diphosphate synthase, type II: PZB74_13740.
2. Geranyl diphosphate + Isopentenyl diphosphate => trans,trans-Farnesyl diphosphate. Geranyl diphosphate + Isopentenyl diphosphate <=> Diphosphate + trans,trans-Farnesyl diphosphate (R02003, EC 2.5.1.10). Catalysed by geranylgeranyl diphosphate synthase, type II: PZB74_13740.
3. trans,trans-Farnesyl diphosphate + Isopentenyl diphosphate => Geranylgeranyl diphosphate. trans,trans-Farnesyl diphosphate + Isopentenyl diphosphate <=> Diphosphate + Geranylgeranyl diphosphate (R02061, EC 2.5.1.29). Catalysed by geranylgeranyl diphosphate synthase, type II: PZB74_13740.

Further reactions:
  Acetyl-CoA <=> Acetoacetyl-CoA. 2 Acetyl-CoA <=> CoA + Acetoacetyl-CoA (R00238, EC 2.3.1.9). Catalysed by acetyl-CoA C-acetyltransferase: PZB74_04055.
  (R)-Mevalonate => (R)-5-Phosphomevalonate. ATP + (R)-Mevalonate <=> ADP + (R)-5-Phosphomevalonate (R02245, EC 2.7.1.36). Catalysed by mevalonate kinase: PZB74_07530.
  1-Hydroxy-2-methyl-2-butenyl 4-diphosphate => Dimethylallyl diphosphate. Dimethylallyl diphosphate + 2 Oxidized ferredoxin + H2O <=> 1-Hydroxy-2-methyl-2-butenyl 4-diphosphate + 2 Reduced ferredoxin + 2 H+ (R08210, EC 1.17.7.4). Catalysed by 4-hydroxy-3-methylbut-2-en-1-yl diphosphate reductase: PZB74_02425, PZB74_16600.
  trans,trans-Farnesyl diphosphate => di-trans,poly-cis-Undecaprenyl diphosphate. trans,trans-Farnesyl diphosphate + 8 Isopentenyl diphosphate <=> di-trans,poly-cis-Undecaprenyl diphosphate + 8 Diphosphate (R06447, EC 2.5.1.31). Catalysed by undecaprenyl diphosphate synthase: PZB74_08440.
  trans,trans-Farnesyl diphosphate => all-trans-Octaprenyl diphosphate. trans,trans-Farnesyl diphosphate + 5 Isopentenyl diphosphate <=> all-trans-Octaprenyl diphosphate + 5 Diphosphate (R09248, EC 2.5.1.90). Catalysed by octaprenyl-diphosphate synthase: PZB74_05115.
  S-Farnesyl protein => Protein C-terminal S-farnesyl-L-cysteine. S-Farnesyl protein + H2O <=> Protein C-terminal S-farnesyl-L-cysteine + Peptide (R09845, EC 3.4.24.84). Catalysed by STE24 endopeptidase: PZB74_05290.

Compounds on the reference map, across all species:
Pyruvate; Acetyl-CoA; D-Glyceraldehyde 3-phosphate; Isopentenyl diphosphate; Dimethylallyl diphosphate; Acetoacetyl-CoA; Geranyl diphosphate; Geranylgeranyl diphosphate; (S)-3-Hydroxy-3-methylglutaryl-CoA; (R)-Mevalonate; trans,trans-Farnesyl diphosphate; (R)-5-Phosphomevalonate; (2E,6E)-Farnesol; (R)-5-Diphosphomevalonate; all-trans-Hexaprenyl diphosphate; cis-1,4-Polyisoprene; 2-trans,6-trans-Farnesal; all-trans-Nonaprenyl diphosphate; all-trans-Octaprenyl diphosphate; all-trans-Heptaprenyl diphosphate; Protein C-terminal S-farnesyl-L-cysteine; di-trans,poly-cis-Undecaprenyl diphosphate; Protein C-terminal S-farnesyl-L-cysteine methyl ester; Phytyl diphosphate; ditrans,polycis-Polyprenyl diphosphate; Polyprenol; 2-C-Methyl-D-erythritol 4-phosphate; 4-(Cytidine 5'-diphospho)-2-C-methyl-D-erythritol; 2-Phospho-4-(cytidine 5'-diphospho)-2-C-methyl-D-erythritol; 1-Deoxy-D-xylulose 5-phosphate; 2-C-Methyl-D-erythritol 2,4-cyclodiphosphate; 1-Hydroxy-2-methyl-2-butenyl 4-diphosphate; Isoprene; 2-cis,6-trans-Farnesyl diphosphate; all-trans-Decaprenyl diphosphate; trans,octacis-Decaprenyl diphosphate; Farnesylcysteine; 2-cis,6-cis-Farnesyl diphosphate; tritrans,heptacis-Undecaprenyl diphosphate; trans,polycis-Polyprenyl diphosphate; S-Farnesyl protein; trans,trans-Farnesyl phosphate; Isopentenyl phosphate; (R)-Mevalonate 3-phosphate; (R)-Mevalonate 3,5-bisphosphate; trans-Anhydromevalonate 5-phosphate

Related pathways:
  Glycolysis / Gluconeogenesis; Ubiquinone and other terpenoid-quinone biosynthesis; Cysteine and methionine metabolism; Carotenoid biosynthesis
